A KEGG organism pathway
Organism: Mucilaginibacter rubeus (Prokaryotes > Bacteria > Bacteroidota > Mucilaginibacter)
Genes are placed on KEGG's reference pathway by orthology. The organism may not use every step.

Reaction sequence 1 (genes listed for only part of it)
Step 1: Phosphatidate => CDP-diacylglycerol. CTP + Phosphatidate <=> Diphosphate + CDP-diacylglycerol (R01799, EC 2.7.7.41). Catalysed by phosphatidate cytidylyltransferase: DEO27_027210.
Step 2: CDP-diacylglycerol => Phosphatidylserine. CDP-diacylglycerol + L-Serine <=> CMP + Phosphatidylserine (R01800, EC 2.7.8.8). Catalysed by CDP-diacylglycerol---serine O-phosphatidyltransferase: pssA (DEO27_005370).
Step 3: Phosphatidylserine => Phosphatidylethanolamine. Reaction R02055. No gene is listed for this step.

Further reactions
  Phosphatidylcholine => Choline phosphate + 1,2-Diacyl-sn-glycerol. Phosphatidylcholine + H2O <=> 1,2-Diacyl-sn-glycerol + Choline phosphate (R01312, EC 3.1.4.3). Catalysed by phospholipase C: DEO27_029680.
  sn-Glycero-3-phosphocholine => sn-Glycerol 3-phosphate + Choline. sn-Glycero-3-phosphocholine + H2O <=> Choline + sn-Glycerol 3-phosphate (R01030, EC 3.1.4.46). Catalysed by glycerophosphoryl diester phosphodiesterase: DEO27_015290, DEO27_015610, DEO27_016055, DEO27_029720.
  sn-Glycerol 3-phosphate <=> Glycerone phosphate. sn-Glycerol 3-phosphate + NAD+ <=> Glycerone phosphate + NADH + H+ (R00842, EC 1.1.1.94). Catalysed by glycerol-3-phosphate dehydrogenase (NAD(P)+): DEO27_029200.
  1-Acyl-sn-glycerol 3-phosphate => Phosphatidate. Phosphatidate + CoA <=> 1-Acyl-sn-glycerol 3-phosphate + Acyl-CoA (R02241, EC 2.3.1.51). Catalysed by 1-acyl-sn-glycerol-3-phosphate acyltransferase: DEO27_001365.
  sn-Glycerol 3-phosphate <=> Glycerone phosphate. sn-Glycerol 3-phosphate + NADP+ <=> Glycerone phosphate + NADPH + H+ (R00844, EC 1.1.1.94). Catalysed by glycerol-3-phosphate dehydrogenase (NAD(P)+): DEO27_029200.
  sn-Glycerol 3-phosphate <=> Glycerone phosphate. sn-Glycerol 3-phosphate + FAD <=> Glycerone phosphate + FADH2 (R00848, EC 1.1.5.3). Catalysed by glycerol-3-phosphate dehydrogenase: DEO27_013170.
  sn-Glycerol 3-phosphate => 1-Acyl-sn-glycerol 3-phosphate. Acyl phosphate + sn-Glycerol 3-phosphate <=> 1-Acyl-sn-glycerol 3-phosphate + Orthophosphate (R12241, EC 2.3.1.275). Catalysed by acyl phosphate:glycerol-3-phosphate acyltransferase: plsY (DEO27_018255).
  Phosphatidylethanolamine => Ethanolamine phosphate + 1,2-Diacyl-sn-glycerol. Phosphatidylethanolamine + H2O <=> 1,2-Diacyl-sn-glycerol + Ethanolamine phosphate (R02052, EC 3.1.4.3). Catalysed by phospholipase C: DEO27_029680.
  Ethanolamine <=> Acetaldehyde. Ethanolamine <=> Acetaldehyde + Ammonia (R00749, EC 4.3.1.7). Catalysed by ethanolamine ammonia-lyase large subunit: DEO27_007105; ethanolamine ammonia-lyase small subunit: DEO27_007110.
  sn-Glycero-3-phosphoethanolamine => Ethanolamine + sn-Glycerol 3-phosphate. sn-Glycero-3-phosphoethanolamine + H2O <=> Ethanolamine + sn-Glycerol 3-phosphate (R01470, EC 3.1.4.46). Catalysed by glycerophosphoryl diester phosphodiesterase: DEO27_015290, DEO27_015610, DEO27_016055, DEO27_029720.
  CDP-diacylglycerol => Phosphatidylglycerophosphate. CDP-diacylglycerol + sn-Glycerol 3-phosphate <=> CMP + Phosphatidylglycerophosphate (R01801, EC 2.7.8.5). Catalysed by CDP-diacylglycerol---glycerol-3-phosphate 3-phosphatidyltransferase: DEO27_004840.
  Phosphatidylglycerophosphate => Phosphatidylglycerol. Phosphatidylglycerophosphate + H2O <=> Phosphatidylglycerol + Orthophosphate (R02029, EC 3.1.3.27). Catalysed by phosphatidylglycerophosphatase A: DEO27_023695.
  Phosphatidylglycerol => 1,2-Diacyl-sn-glycerol + 1,2-Diacyl-sn-glycerol. Phosphatidylglycerol + H2O <=> 1,2-Diacyl-sn-glycerol + sn-Glycerol 3-phosphate (R02027, EC 3.1.4.3). Catalysed by phospholipase C: DEO27_029680.

The pathway described above: Glycerophospholipid metabolism - Mucilaginibacter rubeus
KEGG pathway mrub00564
Class: Metabolism > Lipid metabolism
